Biotin biosynthesis in Paraconexibacter antarcticus 02-257

Genome GCF_024220175.1 (Actinomycetota); 7 of 8 orthologous groups present.

- UbiE, Ubiquinone/menaquinone biosynthesis C-methylase UbiE/MenG (COG2226): NBH00_RS02450 (WP_254571769.1, 335 aa), NBH00_RS05655 (WP_254572375.1, 230 aa), NBH00_RS05875 (WP_254572418.1, 257 aa), NBH00_RS06665 (WP_254572567.1, 269 aa), NBH00_RS07280 (WP_254572681.1, 274 aa), NBH00_RS09350 (WP_254573068.1, 351 aa), NBH00_RS09770 (WP_254573151.1, 302 aa), NBH00_RS10590 (WP_254573306.1, 207 aa), NBH00_RS12950 (WP_254569012.1, 317 aa), NBH00_RS13685 (WP_254569150.1, 264 aa), NBH00_RS15185 (WP_254569437.1, 232 aa), NBH00_RS16395 (WP_254569667.1, 286 aa), NBH00_RS16700 (WP_254569728.1, 212 aa), NBH00_RS17945 (WP_254569965.1, 261 aa), NBH00_RS21895 (WP_254570695.1, 260 aa), NBH00_RS21905 (WP_254570697.1, 223 aa), NBH00_RS22670 (WP_254570842.1, 288 aa), NBH00_RS23510 (WP_254571005.1, 268 aa), NBH00_RS23725 (WP_254571041.1, 211 aa), NBH00_RS23825 (WP_254571060.1, 259 aa), NBH00_RS24990 (WP_254571277.1, 263 aa)
- CypX, Cytochrome P450 (COG2124; EC 1.14.14.46): NBH00_RS01290 (WP_254571552.1, 445 aa), NBH00_RS02515 (WP_254571782.1, 237 aa), NBH00_RS02575 (WP_254571794.1, 433 aa), NBH00_RS02600 (WP_254571799.1, 411 aa), NBH00_RS03875 (WP_254572036.1, 418 aa), NBH00_RS05850 (WP_254572413.1, 446 aa), NBH00_RS06650 (WP_254572564.1, 265 aa), NBH00_RS07950 (WP_254572804.1, 492 aa), NBH00_RS08085 (WP_254572826.1, 217 aa), NBH00_RS08090 (WP_254572827.1, 197 aa), NBH00_RS08140 (WP_254572837.1, 409 aa), NBH00_RS08255 (WP_254572860.1, 455 aa), NBH00_RS10605 (WP_254573309.1, 475 aa), NBH00_RS10765 (WP_254573334.1, 481 aa), NBH00_RS10920 (WP_254573364.1, 442 aa), NBH00_RS10955 (WP_254573370.1, 469 aa), NBH00_RS11055 (WP_254573390.1, 435 aa), NBH00_RS11120 (WP_254573403.1, 427 aa), NBH00_RS11215 (WP_254573420.1, 428 aa), NBH00_RS11285 (WP_254573429.1, 438 aa), NBH00_RS12080 (WP_254573569.1, 441 aa), NBH00_RS13035 (WP_254569025.1, 469 aa), NBH00_RS14920 (WP_254569385.1, 415 aa), NBH00_RS18025 (WP_254569978.1, 404 aa), NBH00_RS18175 (WP_302182649.1, 89 aa), NBH00_RS18185 (WP_254570004.1, 305 aa), NBH00_RS19435 (WP_254570232.1, 413 aa), NBH00_RS20025 (WP_254570344.1, 419 aa), NBH00_RS20155 (WP_254570368.1, 432 aa), NBH00_RS20640 (WP_254570461.1, 400 aa), NBH00_RS21125 (WP_254570555.1, 475 aa), NBH00_RS21695 (WP_254570660.1, 409 aa), NBH00_RS21720 (WP_254570665.1, 404 aa), NBH00_RS22385 (WP_254570785.1, 451 aa), NBH00_RS23430 (WP_254570989.1, 190 aa), NBH00_RS25235 (WP_302182732.1, 170 aa)
- BioF, 7-keto-8-aminopelargonate synthetase (COG0156; EC 2.3.1.47): NBH00_RS05525 (WP_254572349.1, 412 aa), NBH00_RS05985 (WP_254572439.1, 443 aa), NBH00_RS08300 (WP_254572869.1, 74 aa)
- BioA, Adenosylmethionine-8-amino-7-oxononanoate aminotransferase (COG0161; EC 2.6.1.62): NBH00_RS04790 (WP_254572213.1, 460 aa), NBH00_RS22100 (WP_254570731.1, 434 aa)
- BioD, Dethiobiotin synthetase (COG0132; EC 6.3.3.3): NBH00_RS05520 (WP_254572348.1, 226 aa)
- BioB, Biotin synthase (COG0502; EC 2.8.1.6): NBH00_RS05530 (WP_254572350.1, 405 aa), NBH00_RS08295 (WP_254572868.1, 460 aa)
- BirA2, Biotin-protein ligase (COG0340; EC 6.3.4.15): NBH00_RS24675 (WP_254571220.1, 232 aa)
Not found in this genome: BioW (COG1424)
